# Solyc11g066420.1 targets

Organism: Solanum lycopersicum
Source: PlantRegMap
Method: promoter motif matches that lie in conserved elements or pass the FunTFBS conservation filter

Targets with a functional binding site (FunTFBS) (4):
Solyc08g080840.1, Solyc07g052490.2, Solyc11g006450.1, Solyc10g077050.1

Targets with a motif in a conserved element (76):
ACI14 Cel8 EOL1 Solyc01g017380.1 Solyc01g068360.2 Solyc01g080430.2 Solyc01g097680.2 Solyc01g107440.2 Solyc02g044030.1 Solyc02g077080.2 Solyc02g081340.2 Solyc02g083670.2 Solyc02g084130.2 Solyc02g086300.2 Solyc02g088280.2 Solyc02g090130.2 Solyc02g091560.2 Solyc03g043990.1 Solyc03g051770.2 Solyc03g082910.2 Solyc03g095660.1 Solyc03g097170.2 Solyc03g120140.2 Solyc04g014470.2 Solyc04g079930.2
Solyc04g080110.2 Solyc04g080600.2 Solyc05g005170.2 Solyc05g016190.2 Solyc05g016290.1 Solyc05g040100.2 Solyc05g050610.1 Solyc06g011620.1 Solyc06g051220.1 Solyc07g005970.2 Solyc07g006860.2 Solyc07g008770.2 Solyc07g021220.1 Solyc07g021260.1 Solyc07g042950.1 Solyc07g052600.2 Solyc07g056690.1 Solyc07g061710.1 Solyc07g063950.2 Solyc07g065780.1 Solyc08g016370.1 Solyc08g028950.1 Solyc08g029400.1 Solyc08g061490.2 Solyc08g065410.1
Solyc08g068330.2 Solyc08g074550.2 Solyc08g075650.2 Solyc08g075660.1 Solyc08g079950.1 Solyc09g055950.1 Solyc09g056300.1 Solyc09g082130.2 Solyc10g046820.1 Solyc10g079310.1 Solyc10g080000.1 Solyc10g080420.1 Solyc11g008200.1 Solyc11g008210.1 Solyc11g012020.1 Solyc12g014540.1 Solyc12g019070.1 Solyc12g027850.1 Solyc12g035250.1 Solyc12g036620.1 Solyc12g036630.1 Solyc12g038540.1 Solyc12g062580.1 Solyc12g062620.1 Solyc12g099450.1
TRM16/32c
